Organism: Lupinus albus
Source: MapMan bin assignment (PLAZA 5.0)

Component Pex13 (2):
Lalb_Chr22g0352031, Lalb_Chr24g0396641

Component Pex14 (3):
Lalb_Chr11g0071231, Lalb_Chr13g0297821, Lalb_Chr07g0182721

MapMan bin: Protein translocation > peroxisome > importomer translocation system > cargo-receptor docking complex
Identifier: 23.4.1.2
Parent bin: Protein translocation > peroxisome > importomer translocation system
Child terms with annotated genes: Protein translocation > peroxisome > importomer translocation system > cargo-receptor docking complex > component Pex13 (2); Protein translocation > peroxisome > importomer translocation system > cargo-receptor docking complex > component Pex14 (3)
